# Glyma.05G204100 targets

Organism: Glycine max
Source: PlantRegMap
Method: promoter scan with the factor's binding motif, no further support

Genes with the motif in their promoter (252):
Glyma.04G189600, Glyma.06G167200, Glyma.19G236500, Glyma.19G044600, Glyma.18G220700, Glyma.07G027900, Glyma.07G200900, Glyma.17G000800, Glyma.16G091800, Glyma.05G189200, Glyma.08G240700, Glyma.11G110100, Glyma.11G211600, Glyma.11G103000, Glyma.19G036900, Glyma.17G176300, Glyma.04G222500, Glyma.07G261400, Glyma.14G210400, Glyma.01G192400, Glyma.03G008000, Glyma.13G030300, Glyma.07G132800, Glyma.08G044400, Glyma.10G113600,
Glyma.02G222400, Glyma.13G257000, Glyma.16G117300, Glyma.10G246400, Glyma.06G113100, Glyma.01G159400, Glyma.09G238300, Glyma.02G090100, Glyma.17G148400, Glyma.18G288200, Glyma.07G261800, Glyma.07G169400, Glyma.02G159300, Glyma.18G111800, Glyma.09G071900, Glyma.01G168700, Glyma.11G216300, Glyma.17G097800, Glyma.05G248600, Glyma.15G164000, Glyma.02G153600, Glyma.13G035200, Glyma.04G006800, Glyma.10G246700, Glyma.04G122200,
Glyma.03G247800, Glyma.15G167500, Glyma.20G116900, Glyma.19G216100, Glyma.03G149900, Glyma.13G261400, Glyma.19G026800, Glyma.05G191500, Glyma.09G274800, Glyma.06G013400, Glyma.15G016700, Glyma.13G177800, Glyma.02G119300, Glyma.13G124100, Glyma.07G244000, Glyma.01G022600, Glyma.10G029600, Glyma.08G289800, Glyma.15G201100, Glyma.11G128300, Glyma.20G189300, Glyma.10G017300, Glyma.04G182100, Glyma.18G280300, Glyma.13G293500,
Glyma.11G064900, Glyma.13G283900, Glyma.08G245100, Glyma.02G173200, Glyma.20G109300, Glyma.13G069400, Glyma.07G247300, Glyma.08G360200, Glyma.09G064700, Glyma.02G203200, Glyma.18G301500, Glyma.01G135600, Glyma.12G119000, Glyma.16G003800, Glyma.12G018900, Glyma.16G036400, Glyma.05G209700, Glyma.13G033000, Glyma.02G226300, Glyma.18G286100, Glyma.14G160000, Glyma.07G079500, Glyma.05G158100, Glyma.12G127100, Glyma.04G132900,
Glyma.18G023400, Glyma.02G056400, Glyma.10G256300, Glyma.03G210000, Glyma.01G151800, Glyma.09G259300, Glyma.02G169800, Glyma.11G042600, Glyma.09G260900, Glyma.17G074500, Glyma.09G042200, Glyma.13G224800, Glyma.09G057900, Glyma.09G059400, Glyma.02G075700, Glyma.14G165400, Glyma.02G239600, Glyma.17G252500, Glyma.15G180200, Glyma.04G181200, Glyma.01G191500, Glyma.04G203700, Glyma.15G057900, Glyma.05G208300, Glyma.12G075000,
Glyma.19G136200, Glyma.09G104500, Glyma.02G086100, Glyma.02G002300, Glyma.17G131300, Glyma.19G037400, Glyma.19G136400, Glyma.10G170200, Glyma.08G249900, Glyma.20G005600, Glyma.14G162000, Glyma.15G221900, Glyma.02G049500, Glyma.10G119400, Glyma.09G223600, Glyma.05G184900, Glyma.02G292800, Glyma.11G245800, Glyma.14G109200, Glyma.11G110200, Glyma.19G017800, Glyma.05G231900, Glyma.08G027800, Glyma.17G112300, Glyma.03G135200,
Glyma.20G218200, Glyma.04G013000, Glyma.03G167200, Glyma.05G045900, Glyma.13G260900, Glyma.19G195800, Glyma.10G020600, Glyma.18G273600, Glyma.15G044600, Glyma.10G266500, Glyma.13G128000, Glyma.12G161500, Glyma.08G180900, Glyma.08G359800, Glyma.13G345100, Glyma.06G154500, Glyma.08G053900, Glyma.10G209200, Glyma.08G067900, Glyma.08G177800, Glyma.08G359500, Glyma.12G036800, Glyma.05G191300, Glyma.10G280200, Glyma.12G052800,
Glyma.08G067000, Glyma.07G101000, Glyma.11G050600, Glyma.14G111800, Glyma.08G053700, Glyma.19G207200, Glyma.16G129900, Glyma.20G219800, Glyma.11G065200, Glyma.01G131200, Glyma.05G137800, Glyma.04G046800, Glyma.13G105700, Glyma.06G047600, Glyma.18G164600, Glyma.15G211200, Glyma.09G086800, Glyma.04G248500, Glyma.12G036700, Glyma.16G219200, Glyma.09G021500, Glyma.08G178300, Glyma.20G152300, Glyma.16G055600, Glyma.15G058300,
Glyma.05G165300, Glyma.08G107100, Glyma.10G044500, Glyma.U029200, Glyma.01G188800, Glyma.11G128100, Glyma.06G236000, Glyma.16G047500, Glyma.07G070800, Glyma.04G164600, Glyma.19G040100, Glyma.02G257200, Glyma.09G279300, Glyma.18G294400, Glyma.20G224800, Glyma.11G176700, Glyma.01G225100, Glyma.20G058000, Glyma.04G065700, Glyma.19G075100, Glyma.04G225300, Glyma.19G222700, Glyma.15G165700, Glyma.10G193500, Glyma.10G263400,
Glyma.18G215700, Glyma.14G208500, Glyma.03G134200, Glyma.20G213800, Glyma.19G145100, Glyma.04G193400, Glyma.01G038600, Glyma.01G080700, Glyma.18G143900, Glyma.04G015200, Glyma.08G240000, Glyma.08G077000, Glyma.16G195000, Glyma.12G063200, Glyma.13G127900, Glyma.12G191400, Glyma.07G091600, Glyma.10G029400, Glyma.08G249800, Glyma.04G245700, Glyma.02G026300, Glyma.06G011700, Glyma.13G344000, Glyma.07G047800, Glyma.13G368800,
Glyma.18G274000, Glyma.16G146500
